L-isoleucine biosynthesis in Medicago truncatula

Class: Amino-acid biosynthesis. Proteins placed by automatic annotation (unreviewed entries).

Sub-pathway: 2-oxobutanoate from L-threonine
Step 1 of 1: threonine ammonia-lyase (EC 4.3.1.19). Genes: MTR_1g061800 (G7I9D6), I3SIL8
  L-threonine = 2-oxobutanoate + NH4(+) [RHEA:22108]

Sub-pathway: L-isoleucine from 2-oxobutanoate
Step 1 of 4: acetolactate synthase (EC 2.2.1.6). Genes: MTR_2g013120 (A2Q4R2), MTR_3g099190 (B0FBK5), ALS1 (B0FBK6), MTR_2g027220 (G7IQ28)
  2 pyruvate + H(+) = (2S)-2-acetolactate + CO2 [RHEA:25249]
Step 2 of 4: ketol-acid reductoisomerase (NADP(+)) (EC 1.1.1.86); ketol-acid reductoisomerase [NAD(P)(+)] (EC 1.1.1.383). Genes: MTR_4g079780 (G7JCK0), MTR_2g091205 (A0A072VCE6)
  (2R)-2,3-dihydroxy-3-methylbutanoate + NADP(+) = (2S)-2-acetolactate + NADPH + H(+) [RHEA:22068]
  (2R,3R)-2,3-dihydroxy-3-methylpentanoate + NADP(+) = (S)-2-ethyl-2-hydroxy-3-oxobutanoate + NADPH + H(+) [RHEA:13493]
Step 3 of 4: dihydroxy-acid dehydratase (EC 4.2.1.9). Genes: MTR_2g089340 (G7IRL3)
  (2R,3R)-2,3-dihydroxy-3-methylpentanoate = (S)-3-methyl-2-oxopentanoate + H2O [RHEA:27694]
  (2R)-2,3-dihydroxy-3-methylbutanoate = 3-methyl-2-oxobutanoate + H2O [RHEA:24809]

Not placed at a step:
Other members. Genes: B7FLH4, MTR_8g088600 (G7L8T1)
